A KEGG organism pathway
Organism: Pseudopropionibacterium propionicum (Prokaryotes > Bacteria > Actinomycetota > Arachnia)
Genes are placed on KEGG's reference pathway by orthology. The organism may not use every step.

Reactions:
* Phosphatidate => CDP-diacylglycerol. CTP + Phosphatidate <=> Diphosphate + CDP-diacylglycerol (R01799, EC 2.7.7.41). Catalysed by phosphatidate cytidylyltransferase: cdsA (HMPREF9154_1113).
* 1,2-Diacyl-sn-glycerol => Phosphatidate. ATP + 1,2-Diacyl-sn-glycerol <=> ADP + Phosphatidate (R02240, EC 2.7.1.107). Catalysed by diacylglycerol kinase (ATP): HMPREF9154_1995.
* sn-Glycero-3-phosphocholine => sn-Glycerol 3-phosphate + Choline. sn-Glycero-3-phosphocholine + H2O <=> Choline + sn-Glycerol 3-phosphate (R01030, EC 3.1.4.46). Catalysed by glycerophosphoryl diester phosphodiesterase: HMPREF9154_2946, HMPREF9154_1144, HMPREF9154_1583.
* sn-Glycerol 3-phosphate <=> Glycerone phosphate. sn-Glycerol 3-phosphate + NAD+ <=> Glycerone phosphate + NADH + H+ (R00842, EC 1.1.1.94). Catalysed by glycerol-3-phosphate dehydrogenase (NAD(P)+): HMPREF9154_2324, HMPREF9154_0250.
* 1-Acyl-sn-glycerol 3-phosphate => Phosphatidate. Phosphatidate + CoA <=> 1-Acyl-sn-glycerol 3-phosphate + Acyl-CoA (R02241, EC 2.3.1.51). Catalysed by 1-acyl-sn-glycerol-3-phosphate acyltransferase: HMPREF9154_0294, HMPREF9154_2078.
* Glycerone phosphate => sn-Glycerol 1-phosphate. sn-Glycerol 1-phosphate + NAD+ <=> Glycerone phosphate + NADH + H+ (R05679, EC 1.1.1.261). Catalysed by glycerol-1-phosphate dehydrogenase [NAD(P)+]: HMPREF9154_2330, HMPREF9154_1854.
* Glycerone phosphate => sn-Glycerol 1-phosphate. sn-Glycerol 1-phosphate + NADP+ <=> Glycerone phosphate + NADPH + H+ (R05680, EC 1.1.1.261). Catalysed by glycerol-1-phosphate dehydrogenase [NAD(P)+]: HMPREF9154_2330, HMPREF9154_1854.
* sn-Glycerol 3-phosphate <=> Glycerone phosphate. sn-Glycerol 3-phosphate + NADP+ <=> Glycerone phosphate + NADPH + H+ (R00844, EC 1.1.1.94). Catalysed by glycerol-3-phosphate dehydrogenase (NAD(P)+): HMPREF9154_2324, HMPREF9154_0250.
* sn-Glycerol 3-phosphate <=> Glycerone phosphate. sn-Glycerol 3-phosphate + FAD <=> Glycerone phosphate + FADH2 (R00848, EC 1.1.5.3). Catalysed by glycerol-3-phosphate dehydrogenase: HMPREF9154_2486.
* sn-Glycero-3-phosphoethanolamine => Ethanolamine + sn-Glycerol 3-phosphate. sn-Glycero-3-phosphoethanolamine + H2O <=> Ethanolamine + sn-Glycerol 3-phosphate (R01470, EC 3.1.4.46). Catalysed by glycerophosphoryl diester phosphodiesterase: HMPREF9154_2946, HMPREF9154_1144, HMPREF9154_1583.
* CDP-diacylglycerol => Phosphatidylglycerophosphate. CDP-diacylglycerol + sn-Glycerol 3-phosphate <=> CMP + Phosphatidylglycerophosphate (R01801, EC 2.7.8.5). Catalysed by CDP-diacylglycerol---glycerol-3-phosphate 3-phosphatidyltransferase: pgsA (HMPREF9154_1368).
* CDP-diacylglycerol + Phosphatidylglycerol => Cardiolipin. Phosphatidylglycerol + CDP-diacylglycerol <=> Cardiolipin + CMP (R02030, EC 2.7.8.41). Catalysed by cardiolipin synthase (CMP-forming): HMPREF9154_1561.
* Phosphatidylglycerol => Cardiolipin. 2 Phosphatidylglycerol <=> Cardiolipin + Glycerol (R07390, EC 2.7.8.-). Catalysed by cardiolipin synthase A/B: HMPREF9154_2117.

The pathway described above: Glycerophospholipid metabolism - Pseudopropionibacterium propionicum
KEGG pathway ppc00564
Class: Metabolism > Lipid metabolism
